Organism: Niveibacterium umoris. Proteins placed by automatic annotation (unreviewed entries).

Member: chorismate lyase (EC 4.1.3.40). Genes: ubiC (GGR36_004139, A0A840BSY0)
  chorismate = 4-hydroxybenzoate + pyruvate [RHEA:16505]
Member: 4-hydroxybenzoate polyprenyltransferase (EC 2.5.1.39). Genes: ubiA (GGR36_004140, A0A840BQ80)
  all-trans-octaprenyl diphosphate + 4-hydroxybenzoate = 4-hydroxy-3-(all-trans-octaprenyl)benzoate + diphosphate [RHEA:27782]
Member: 2-methoxy-6-polyprenyl-1,4-benzoquinol methylase (EC 2.1.1.201); demethylmenaquinone methyltransferase (EC 2.1.1.163). Genes: ubiE (GGR36_003051, A0A840BKB7)
  a 2-methoxy-6-(all-trans-polyprenyl)benzene-1,4-diol + S-adenosyl-L-methionine = a 5-methoxy-2-methyl-3-(all-trans-polyprenyl)benzene-1,4-diol + S-adenosyl-L-homocysteine + H(+) [RHEA:28286]
  a 2-demethylmenaquinol + S-adenosyl-L-methionine = a menaquinol + S-adenosyl-L-homocysteine + H(+) [RHEA:42640]
Member: 4-hydroxy-3-polyprenylbenzoate decarboxylase (EC 4.1.1.98). Genes: ubiD (GGR36_004143, A0A840BVF1)
  a 4-hydroxy-3-(all-trans-polyprenyl)benzoate + H(+) = a 2-(all-trans-polyprenyl)phenol + CO2 [RHEA:41680]
Member: 3-demethylubiquinol 3-O-methyltransferase (EC 2.1.1.64); 2-polyprenyl-6-hydroxyphenol methylase (EC 2.1.1.222). Genes: ubiG (GGR36_001312, A0A840BI60)
  a 3-demethylubiquinol + S-adenosyl-L-methionine = a ubiquinol + S-adenosyl-L-homocysteine + H(+) [RHEA:44380]
  a 3-(all-trans-polyprenyl)benzene-1,2-diol + S-adenosyl-L-methionine = a 2-methoxy-6-(all-trans-polyprenyl)phenol + S-adenosyl-L-homocysteine + H(+) [RHEA:31411]
Member: 3-demethoxyubiquinol 3-hydroxylase (EC 1.14.99.60). Genes: coq7 (GGR36_003936, A0A840BNM1)
  a 5-methoxy-2-methyl-3-(all-trans-polyprenyl)benzene-1,4-diol + AH2 + O2 = a 3-demethylubiquinol + A + H2O [RHEA:50908]
Other members. Genes: GGR36_002139 (A0A840BH03), ubiK (GGR36_002520, A0A840BL50), ubiU (GGR36_003206, A0A840BLH4), GGR36_002210 (A0A840BMM3), GGR36_003194 (A0A840BQN7), ubiT (GGR36_003204, A0A840BQP5), ubiV (GGR36_003205, A0A840BQW9), ubiJ (GGR36_003053, A0A840BTM6)

Pathway: ubiquinone biosynthesis (cofactor biosynthesis) in Niveibacterium umoris.
